Path2Models BMID000000141434: Biosynthesis of ansamycins
Organism: Sordaria macrospora (strain ATCC MYA-333 / DSM 997 / K(L3346) / K-hell)
1 reaction and 1 gene.
The model assigns no subsystems; reactions are grouped by the KEGG pathway of their KEGG reaction, so a group may be only a fragment of its pathway. Arrows are two-way because the pipeline did not curate directions.

- sedoheptulose 7-phosphate(2-) + 1-deoxy-1-imino-D-erythrose 4-phosphate ⇌ 3-amino-3-deoxy-D-fructose 6-phosphate + D-ribose 5-phosphate in the intracellular. sedoheptulose-7-phosphate:D-glyceraldehyde-3-phosphate glycolaldehydetransferase (EC 2.2.1.-, 2.2.1.1), encoded by SMAC_04018. KEGG R06590.